Organism: Hordeum vulgare
Source: PlantRegMap
Method: promoter scan with the factor's binding motif, no further support

Genes with the motif in their promoter (300):
MLOC_10044, MLOC_10078, MLOC_10138, MLOC_10229, MLOC_10278, MLOC_10361, MLOC_10954, MLOC_11172, MLOC_11405, MLOC_11479, MLOC_11755, MLOC_11760, MLOC_12358, MLOC_12453, MLOC_12550, MLOC_12582, MLOC_12954, MLOC_12962, MLOC_1299, MLOC_13225, MLOC_13413, MLOC_13440, MLOC_13527, MLOC_13943, MLOC_1442,
MLOC_14656, MLOC_14761, MLOC_14837, MLOC_14866, MLOC_15004, MLOC_15305, MLOC_15430, MLOC_15784, MLOC_1658, MLOC_16999, MLOC_17409, MLOC_17595, MLOC_17622, MLOC_18257, MLOC_19331, MLOC_19484, MLOC_19686, MLOC_19687, MLOC_1982, MLOC_19897, MLOC_2078, MLOC_20807, MLOC_20836, MLOC_21535, MLOC_21592,
MLOC_21681, MLOC_21688, MLOC_21771, MLOC_22105, MLOC_22196, MLOC_2356, MLOC_23892, MLOC_25780, MLOC_26351, MLOC_26584, MLOC_26813, MLOC_27476, MLOC_27694, MLOC_29241, MLOC_29419, MLOC_2995, MLOC_30788, MLOC_30974, MLOC_31441, MLOC_3237, MLOC_32882, MLOC_32955, MLOC_33833, MLOC_34425, MLOC_34448,
MLOC_34508, MLOC_34514, MLOC_34557, MLOC_34709, MLOC_34727, MLOC_34746, MLOC_34812, MLOC_34830, MLOC_35526, MLOC_36391, MLOC_3643, MLOC_36497, MLOC_36535, MLOC_3686, MLOC_37524, MLOC_37587, MLOC_37679, MLOC_38421, MLOC_38450, MLOC_38734, MLOC_38768, MLOC_39029, MLOC_39042, MLOC_39237, MLOC_39391,
MLOC_39423, MLOC_39638, MLOC_40221, MLOC_4030, MLOC_40346, MLOC_40380, MLOC_4044, MLOC_41189, MLOC_4358, MLOC_44084, MLOC_4430, MLOC_44400, MLOC_44595, MLOC_44625, MLOC_44750, MLOC_47512, MLOC_4752, MLOC_4783, MLOC_4840, MLOC_48910, MLOC_50679, MLOC_51128, MLOC_51219, MLOC_51258, MLOC_51329,
MLOC_51885, MLOC_52374, MLOC_52492, MLOC_52705, MLOC_52767, MLOC_52894, MLOC_52920, MLOC_5294, MLOC_52971, MLOC_53242, MLOC_53612, MLOC_53633, MLOC_53828, MLOC_53891, MLOC_5396, MLOC_53973, MLOC_54055, MLOC_54117, MLOC_54176, MLOC_54294, MLOC_54392, MLOC_54446, MLOC_54510, MLOC_54605, MLOC_54810,
MLOC_54963, MLOC_54980, MLOC_55384, MLOC_55574, MLOC_55591, MLOC_55688, MLOC_55830, MLOC_55833, MLOC_55848, MLOC_55879, MLOC_56271, MLOC_56660, MLOC_56670, MLOC_56704, MLOC_57103, MLOC_57281, MLOC_57282, MLOC_57550, MLOC_57650, MLOC_57670, MLOC_57758, MLOC_57837, MLOC_57866, MLOC_57947, MLOC_58126,
MLOC_58202, MLOC_58356, MLOC_58454, MLOC_58590, MLOC_58623, MLOC_58742, MLOC_58758, MLOC_5891, MLOC_59079, MLOC_59085, MLOC_59262, MLOC_59282, MLOC_59554, MLOC_59788, MLOC_59941, MLOC_59970, MLOC_60159, MLOC_60251, MLOC_6028, MLOC_60553, MLOC_60634, MLOC_60652, MLOC_60707, MLOC_60762, MLOC_60936,
MLOC_60954, MLOC_6100, MLOC_61270, MLOC_61459, MLOC_61528, MLOC_61576, MLOC_61692, MLOC_6208, MLOC_62243, MLOC_62329, MLOC_62433, MLOC_62499, MLOC_62652, MLOC_63300, MLOC_6341, MLOC_63492, MLOC_63608, MLOC_64023, MLOC_64088, MLOC_64268, MLOC_64426, MLOC_64533, MLOC_64562, MLOC_64732, MLOC_64975,
MLOC_65056, MLOC_65203, MLOC_65342, MLOC_65648, MLOC_6571, MLOC_65849, MLOC_65890, MLOC_66027, MLOC_66686, MLOC_66712, MLOC_66880, MLOC_66918, MLOC_66940, MLOC_67324, MLOC_67371, MLOC_67631, MLOC_67798, MLOC_67854, MLOC_67990, MLOC_68272, MLOC_68274, MLOC_68338, MLOC_68502, MLOC_68680, MLOC_68896,
MLOC_68973, MLOC_69650, MLOC_69663, MLOC_69717, MLOC_70167, MLOC_70330, MLOC_70710, MLOC_70960, MLOC_71196, MLOC_7163, MLOC_71857, MLOC_72011, MLOC_72089, MLOC_72356, MLOC_72373, MLOC_72558, MLOC_72725, MLOC_73198, MLOC_73589, MLOC_73696, MLOC_74485, MLOC_74638, MLOC_74689, MLOC_74707, MLOC_75013,
MLOC_75022, MLOC_7516, MLOC_75464, MLOC_76797, MLOC_76905, MLOC_77923, MLOC_78066, MLOC_7881, MLOC_7890, MLOC_79525, MLOC_79641, MLOC_79866, MLOC_80253, MLOC_80310, MLOC_8034, MLOC_80756, MLOC_80932, MLOC_81027, MLOC_81254, MLOC_8245, MLOC_8405, MLOC_8502, MLOC_9840, MLOC_9844, MLOC_9878

Regulon: MLOC_77331 targets
